N-acetylmuramate degradation in Brumimicrobium oceani

Class: Amino-sugar metabolism. Proteins placed by automatic annotation (unreviewed entries).

Member: N-acetylmuramic acid 6-phosphate etherase (EC 4.2.1.126). Genes: murQ (DIT68_01630, A0A2U2XHJ0)
  N-acetyl-D-muramate 6-phosphate + H2O = N-acetyl-D-glucosamine 6-phosphate + (R)-lactate [RHEA:26410]
